Poxalicum (Penicillium-GEMs): carotenoid cleavage
Organism: Penicillium oxalicum
6 reactions and 2 genes.
The model file names no subsystems; reactions are grouped by the subsystem or pathway that their identifiers have in BiGG, VMH, KEGG or MetaCyc, so a group may be only a fragment of its pathway.

- all-trans-lycopene + 2 oxygen (OXYGEN-MOLECULE_CCO-CYTOSOL) -> 4,9-dimethyldodeca-2,4,6,8,10-pentaene-1,12-dial + 2 pseudoionone. no name ENZRXN-19163, encoded by 8042.
- 2 oxygen (OXYGEN-MOLECULE_CCO-CYTOSOL) + all-trans-lycopene -> 4,9,13-trimethyltetradeca-2,4,6,8,10,12-hexaene-1,14-dial + geranial + pseudoionone. no name ENZRXN-19164, encoded by 8042.
- 2 oxygen (OXYGEN-MOLECULE_CCO-CYTOSOL) + lutein -> 4,9-dimethyldodeca-2,4,6,8,10-pentaene-1,12-dial + 3-hydroxy-9-apo-delta-caroten-9-one + 3-hydroxy-beta-ionone. no name ENZRXN-12618, encoded by 4431 or 8042.
- all-trans-beta-carotene + 2 oxygen (OXYGEN-MOLECULE_CCO-CYTOSOL) -> 2 beta-ionone + 4,9-dimethyldodeca-2,4,6,8,10-pentaene-1,12-dial. no name ENZRXN-12617, encoded by 4431 or 8042.
- all-trans-lycopene + 2 oxygen (OXYGEN-MOLECULE_CCO-CYTOSOL) -> pseudoionone + sulcatone + 4,8,13-trimethylhexadeca-heptaenedial. no name ENZRXN-19165, encoded by 8042.
- violaxanthin + 2 oxygen (OXYGEN-MOLECULE_CCO-CYTOSOL) -> 2 5,6-epoxy-3-hydroxy-9-apo-beta-caroten-9-one + 4,9-dimethyldodeca-2,4,6,8,10-pentaene-1,12-dial. no name ENZRXN-12625, encoded by 4431 or 8042.